Organism: Helianthus annuus
Source: MapMan bin assignment (PLAZA 5.0)

Genes assigned to this bin (3):
- HanXRQChr04g0102031
- HanXRQChr10g0282811
- HanXRQChr16g0507831

MapMan bin: RNA processing > RNA 5'-end capping > mRNA capping enzyme
Identifier: 16.1.1
Parent bin: RNA processing > RNA 5'-end capping
